Cell wall organisation > hemicellulose > arabinogalactan > biosynthesis > beta-1,6-galactosyltransferase
Solanum tuberosum, MapMan bin assignment (PLAZA 5.0)

Identifier: 21.2.5.1.2
Parent bin: Cell wall organisation > hemicellulose > arabinogalactan > biosynthesis

Genes assigned to this bin (1):
- LOC102603840 (beta-1,6-galactosyltransferase GALT29A)
